Polypeptide chain elongation in Blastococcus aurantiacus

Class: Protein biosynthesis. Proteins placed by automatic annotation (unreviewed entries).

Other members. Genes: efp (SAMN05660662_3491, A0A1G7P6K8)
